Cysteine and methionine metabolism - Yamadazyma tenuis
KEGG pathway cten00270
Organism: Yamadazyma tenuis (Eukaryotes > Fungi > Ascomycetes > Pichiomycetes)
Projected from a reference pathway through KEGG orthologs, so not all of it need apply to this organism.
Class: Metabolism > Amino acid metabolism

[Methionine salvage pathway (module M00034, complete in this genome)]
1. L-Methionine => S-Adenosyl-L-methionine. Orthophosphate + Diphosphate + S-Adenosyl-L-methionine <=> ATP + L-Methionine + H2O (R00177, EC 2.5.1.6). Catalysed by S-adenosylmethionine synthetase: SAM2 (18246841).
2. S-Adenosyl-L-methionine => S-Adenosylmethioninamine. S-Adenosyl-L-methionine + H+ <=> S-Adenosylmethioninamine + CO2 (R00178, EC 4.1.1.50). Catalysed by S-adenosylmethionine decarboxylase: SPE2 (18248073).
3. S-Adenosylmethioninamine => 5'-Methylthioadenosine. S-Adenosylmethioninamine + Putrescine <=> 5'-Methylthioadenosine + Spermidine (R01920, EC 2.5.1.16). Catalysed by spermidine synthase: SPE3 (18246598).
4. 5'-Methylthioadenosine => 5-Methylthio-D-ribose. Reaction R01401. No gene is listed for this step.
5. 5-Methylthio-D-ribose => S-Methyl-5-thio-D-ribose 1-phosphate. Reaction R04143. No gene is listed for this step.
  Alternative to steps 4-5: 5'-Methylthioadenosine => S-Methyl-5-thio-D-ribose 1-phosphate. 5'-Methylthioadenosine + Orthophosphate <=> Adenine + S-Methyl-5-thio-D-ribose 1-phosphate (R01402, EC 2.4.2.28). Catalysed by 5'-methylthioadenosine phosphorylase: MEU1 (18248312).
6. S-Methyl-5-thio-D-ribose 1-phosphate <=> S-Methyl-5-thio-D-ribulose 1-phosphate (R04420, EC 5.3.1.23). Catalysed by methylthioribose-1-phosphate isomerase: MRI1 (18246638).
7. S-Methyl-5-thio-D-ribulose 1-phosphate => 2,3-Diketo-5-methylthiopentyl-1-phosphate. S-Methyl-5-thio-D-ribulose 1-phosphate <=> 2,3-Diketo-5-methylthiopentyl-1-phosphate + H2O (R07392, EC 4.2.1.109). Catalysed by methylthioribulose-1-phosphate dehydratase: MDE1 (18247658).
8. 2,3-Diketo-5-methylthiopentyl-1-phosphate => 2-Hydroxy-3-keto-5-methylthiopentenyl-1-phosphate. Reaction R07393. No gene is listed for this step.
9. 2-Hydroxy-3-keto-5-methylthiopentenyl-1-phosphate => 1,2-Dihydroxy-5-(methylthio)pent-1-en-3-one. Reaction R07394. No gene is listed for this step.
  Alternative to steps 8-9: 2,3-Diketo-5-methylthiopentyl-1-phosphate => 1,2-Dihydroxy-5-(methylthio)pent-1-en-3-one. 2,3-Diketo-5-methylthiopentyl-1-phosphate + H2O <=> 1,2-Dihydroxy-5-(methylthio)pent-1-en-3-one + Orthophosphate (R07395, EC 3.1.3.77). Catalysed by enolase-phosphatase E1: UTR4 (18245362).
10. 1,2-Dihydroxy-5-(methylthio)pent-1-en-3-one => 4-Methylthio-2-oxobutanoic acid. 1,2-Dihydroxy-5-(methylthio)pent-1-en-3-one + Oxygen <=> 4-Methylthio-2-oxobutanoic acid + Formate (R07364, EC 1.13.11.54). Catalysed by 1,2-dihydroxy-3-keto-5-methylthiopentene dioxygenase: ADI1_1 (18247614).
11. 4-Methylthio-2-oxobutanoic acid => L-Methionine. Reaction R07396 or R12507. No gene is listed for this step.

[Methionine biosynthesis, aspartate => homoserine => methionine (module M00017, complete in this genome)]
1. L-Aspartate => 4-Phospho-L-aspartate. ATP + L-Aspartate <=> ADP + 4-Phospho-L-aspartate (R00480, EC 2.7.2.4). Catalysed by aspartate kinase: HOM3 (18247001).
2. 4-Phospho-L-aspartate => L-Aspartate 4-semialdehyde. L-Aspartate 4-semialdehyde + Orthophosphate + NADP+ <=> 4-Phospho-L-aspartate + NADPH + H+ (R02291, EC 1.2.1.11). Catalysed by aspartate-semialdehyde dehydrogenase: HOM2 (18246466).
3. L-Aspartate 4-semialdehyde <=> L-Homoserine. L-Homoserine + NAD+ <=> L-Aspartate 4-semialdehyde + NADH + H+ (R01773, EC 1.1.1.3). Catalysed by homoserine dehydrogenase: HOM6 (18246963). Alternatively: L-Homoserine + NADP+ <=> L-Aspartate 4-semialdehyde + NADPH + H+ (R01775, EC 1.1.1.3). Catalysed by homoserine dehydrogenase: HOM6.
4. L-Homoserine <=> O-Succinyl-L-homoserine. Succinyl-CoA + L-Homoserine <=> CoA + O-Succinyl-L-homoserine (R01777, EC 2.3.1.46). Catalysed by homoserine O-acetyltransferase/O-succinyltransferase: MET2 (18246851).
5. O-Succinyl-L-homoserine => L-Cystathionine. O-Succinyl-L-homoserine + L-Cysteine <=> L-Cystathionine + Succinate (R03260, EC 2.5.1.48). Catalysed by cystathionine gamma-synthase: STR2 (18248643).
6. From the product of step 3: L-Homoserine => O-Phospho-L-homoserine. Reaction R01771. No gene is listed for this step.
7. O-Phospho-L-homoserine => L-Cystathionine. Reaction R13363. No gene is listed for this step.
8. L-Cystathionine => L-Homocysteine. L-Cystathionine + H2O <=> L-Homocysteine + Ammonia + Pyruvate (R01286, EC 4.4.1.13). Catalysed by cysteine-S-conjugate beta-lyase: STR3 (18247778).
9. L-Homocysteine => L-Methionine. 5-Methyltetrahydropteroyltri-L-glutamate + L-Homocysteine <=> Tetrahydropteroyltri-L-glutamate + L-Methionine (R04405, EC 2.1.1.14). Catalysed by 5-methyltetrahydropteroyltriglutamate--homocysteine methyltransferase: MET6 (18249194).

[Methionine degradation (module M00035, partly present)]
1. L-Methionine => S-Adenosyl-L-methionine. Reaction R00177 (SAM2), as in step 1 of module M00034.
2. S-Adenosyl-L-methionine => S-Adenosyl-L-homocysteine. Reaction R04858. No gene is listed for this step.
3. S-Adenosyl-L-homocysteine => L-Homocysteine. S-Adenosyl-L-homocysteine + H2O <=> Adenosine + L-Homocysteine (R00192, EC 3.13.2.1). Catalysed by adenosylhomocysteinase: SAH1 (18250066).
4. L-Serine + L-Homocysteine => L-Cystathionine. L-Serine + L-Homocysteine <=> L-Cystathionine + H2O (R01290, EC 4.2.1.22). Catalysed by cystathionine beta-synthase: CYS4 (18246987).

[Further reactions]
  O-Acetyl-L-serine + Hydrogen sulfide => L-Cysteine. O-Acetyl-L-serine + Hydrogen sulfide <=> L-Cysteine + Acetate (R00897, EC 2.5.1.47). Catalysed by cysteine synthase: cys12 (18250591); O-acetylhomoserine/O-acetylserine sulfhydrylase: MET15 (18248512).
  S-Adenosylmethioninamine => 5'-Methylthioadenosine. S-Adenosylmethioninamine + Spermidine <=> 5'-Methylthioadenosine + Spermine (R02869, EC 2.5.1.22). Catalysed by spermine synthase: SPE4 (18246558).
  1,2-Dihydroxy-5-(methylthio)pent-1-en-3-one => 3-(Methylthio)propanoate. 1,2-Dihydroxy-5-(methylthio)pent-1-en-3-one + Oxygen <=> 3-(Methylthio)propanoate + Formate + CO (R07363, EC 1.13.11.53). Catalysed by 1,2-dihydroxy-3-keto-5-methylthiopentene dioxygenase: ADI1_1.
  L-Homocysteine => L-Methionine. S-Methyl-L-methionine + L-Homocysteine <=> 2 L-Methionine (R11063, EC 2.1.1.10). Catalysed by homocysteine S-methyltransferase: SAM4 (18249935).
  L-Homoserine => O-Acetyl-L-homoserine. Acetyl-CoA + L-Homoserine <=> CoA + O-Acetyl-L-homoserine (R01776, EC 2.3.1.31). Catalysed by homoserine O-acetyltransferase/O-succinyltransferase: MET2.
  O-Acetyl-L-homoserine => L-Homocysteine. O-Acetyl-L-homoserine + Thiosulfate + Thioredoxin + H+ <=> L-Homocysteine + Sulfite + Thioredoxin disulfide + Acetate (R02026). Catalysed by cystathionine gamma-synthase: STR2.
  O-Acetyl-L-homoserine => L-Cystathionine. O-Acetyl-L-homoserine + L-Cysteine <=> L-Cystathionine + Acetate (R03217, EC 2.5.1.48). Catalysed by cystathionine gamma-synthase: STR2.
  O-Succinyl-L-homoserine => 2-Oxobutanoate. O-Succinyl-L-homoserine + H2O <=> 2-Oxobutanoate + Succinate + Ammonia (R00999, EC 2.5.1.48). Catalysed by cystathionine gamma-synthase: STR2.
  2-Oxobutanoate <=> (S)-2-Aminobutanoate. (S)-2-Aminobutanoate + 2-Oxoglutarate <=> 2-Oxobutanoate + L-Glutamate (R10991, EC 2.6.1.42). Catalysed by branched-chain amino acid aminotransferase: BAT21 (18247834).
  (S)-2-Aminobutanoate => gamma-L-Glutamyl-L-2-aminobutyrate. ATP + L-Glutamate + (S)-2-Aminobutanoate <=> ADP + Orthophosphate + gamma-L-Glutamyl-L-2-aminobutyrate (R10993, EC 6.3.2.2). Catalysed by glutamate---cysteine ligase catalytic subunit: GCS1 (18246163).
  gamma-L-Glutamyl-L-2-aminobutyrate => Ophthalmate. ATP + gamma-L-Glutamyl-L-2-aminobutyrate + Glycine <=> ADP + Orthophosphate + Ophthalmate (R10994, EC 6.3.2.3). Catalysed by glutathione synthase: GSH2 (18245635).
  O-Succinyl-L-homoserine => L-Homocysteine. O-Succinyl-L-homoserine + Hydrogen sulfide <=> L-Homocysteine + Succinate (R01288, EC 2.5.1.48). Catalysed by cystathionine gamma-synthase: STR2.
  L-Cysteine <=> Pyruvate. L-Cysteine + H2O <=> Hydrogen sulfide + Pyruvate + Ammonia (R00782, EC 4.4.1.13). Catalysed by cysteine-S-conjugate beta-lyase: STR3.
  L-Cysteine => 3-Sulfino-L-alanine. L-Cysteine + Oxygen <=> 3-Sulfino-L-alanine (R00893, EC 1.13.11.20). Catalysed by cysteine dioxygenase: CDG1 (18246734).
  3-Sulfino-L-alanine => 3-Sulfinylpyruvate. 3-Sulfino-L-alanine + 2-Oxoglutarate <=> 3-Sulfinylpyruvate + L-Glutamate (R02619, EC 2.6.1.1). Catalysed by aspartate aminotransferase, cytoplasmic: AAT21 (18247142), PSN45_005148 (18248804), AAT22 (18249071), PSN45_000924 (18249134).
  Mercaptopyruvate => Pyruvate. Mercaptopyruvate + Thioredoxin <=> Hydrogen sulfide + Pyruvate + Thioredoxin disulfide (R03105, EC 2.8.1.2). Catalysed by thiosulfate/3-mercaptopyruvate sulfurtransferase: tum1 (18247855).
  L-Cysteine <=> Mercaptopyruvate. L-Cysteine + 2-Oxoglutarate <=> Mercaptopyruvate + Glutamate (R00896, EC 2.6.1.1). Catalysed by aspartate aminotransferase, cytoplasmic: AAT21, PSN45_005148, AAT22, PSN45_000924.
  L-Cysteate <=> 3-Sulfopyruvate. L-Cysteate + 2-Oxoglutarate <=> 3-Sulfopyruvate + L-Glutamate (R02433, EC 2.6.1.1). Catalysed by aspartate aminotransferase, cytoplasmic: AAT21, PSN45_005148, AAT22, PSN45_000924.
  L-Cystine => Thiocysteine. L-Cystine + H2O <=> Pyruvate + Ammonia + Thiocysteine (R02408, EC 4.4.1.13). Catalysed by cysteine-S-conjugate beta-lyase: STR3.
  L-Serine => Dehydroalanine. L-Serine <=> Dehydroalanine + H2O (R00590, EC 4.3.1.17). Catalysed by L-serine/L-threonine ammonia-lyase: CHA1 (18250615).
  O-Phospho-L-serine <=> 3-Phosphonooxypyruvate. O-Phospho-L-serine + 2-Oxoglutarate <=> 3-Phosphonooxypyruvate + L-Glutamate (R04173, EC 2.6.1.52). Catalysed by phosphoserine aminotransferase: SER1 (18248117).
  3-Phosphonooxypyruvate <=> 3-Phospho-D-glycerate. 3-Phospho-D-glycerate + NAD+ <=> 3-Phosphonooxypyruvate + NADH + H+ (R01513, EC 1.1.1.95). Catalysed by D-3-phosphoglycerate dehydrogenase / 2-oxoglutarate reductase: SER33 (18248209).
  O-Phospho-L-serine => L-Cysteine. O-Phospho-L-serine + Hydrogen sulfide <=> L-Cysteine + Orthophosphate (R07274, EC 2.5.1.47). Catalysed by cysteine synthase: cys12.
  L-Methionine S-oxide => L-Methionine. L-Methionine + Thioredoxin disulfide + H2O <=> L-Methionine S-oxide + Thioredoxin (R02025, EC 1.8.4.14). Catalysed by L-methionine (R)-S-oxide reductase: PSN45_003999 (18247196).
  (2R)-3-Sulfolactate <=> 3-Sulfopyruvate. (2R)-3-Sulfolactate + NAD+ <=> 3-Sulfopyruvate + NADH + H+ (R07136, EC 1.1.1.37). Catalysed by malate dehydrogenase: MDH1-1 (18247798), MDH1-3 (18248007), MDH1 (18248455).

[Other genes on the map]
  ARO8 (18250423): Aromatic\/aminoadipate aminotransferase 1 [K00838; EC 2.6.1.57, 2.6.1.39, 2.6.1.27, 2.6.1.5]

[Modules complete in this genome]
  Methionine salvage pathway (M00034)
  Methionine biosynthesis, aspartate => homoserine => methionine (M00017)
